Carbon fixation in photosynthetic organisms - Klebsiella aerogenes KCTC 2190
KEGG pathway eae00710
Organism: Klebsiella aerogenes KCTC 2190 (Prokaryotes > Bacteria > Enterobacteria > Klebsiella)
Genes are placed on KEGG's reference pathway by orthology. The organism may not use every step.
Class: Metabolism > Energy metabolism

CAM (Crassulacean acid metabolism), dark (module M00168, complete in this genome)
1) Phosphoenolpyruvate + CO2 => Oxaloacetate. Orthophosphate + Oxaloacetate <=> H2O + Phosphoenolpyruvate + CO2 (R00345, EC 4.1.1.31). Catalysed by phosphoenolpyruvate carboxylase: EAE_07635.
2) Oxaloacetate => (S)-Malate. (S)-Malate + NAD+ <=> Oxaloacetate + NADH + H+ (R00342, EC 1.1.1.37). Catalysed by malate dehydrogenase: EAE_04590.

Reductive pentose phosphate cycle (Calvin cycle) (module M00165, partly present)
1) CO2 + D-Ribulose 1,5-bisphosphate => 3-Phospho-D-glycerate. Reaction R00024. No gene is listed for this step.
2) 3-Phospho-D-glycerate => 3-Phospho-D-glyceroyl phosphate. ATP + 3-Phospho-D-glycerate <=> ADP + 3-Phospho-D-glyceroyl phosphate (R01512, EC 2.7.2.3). Catalysed by phosphoglycerate kinase: pgk (EAE_02965).
3) 3-Phospho-D-glyceroyl phosphate => D-Glyceraldehyde 3-phosphate. D-Glyceraldehyde 3-phosphate + Orthophosphate + NAD+ <=> 3-Phospho-D-glyceroyl phosphate + NADH + H+ (R01061, EC 1.2.1.12). Catalysed by glyceraldehyde 3-phosphate dehydrogenase (phosphorylating): EAE_20370, gapA (EAE_21720).
4) D-Glyceraldehyde 3-phosphate <=> Glycerone phosphate (R01015, EC 5.3.1.1). Catalysed by triosephosphate isomerase (TIM): tpiA (EAE_06480).
5) D-Glyceraldehyde 3-phosphate + Glycerone phosphate => D-Fructose 1,6-bisphosphate. D-Fructose 1,6-bisphosphate <=> Glycerone phosphate + D-Glyceraldehyde 3-phosphate (R01068, EC 4.1.2.13). Catalysed by fructose-bisphosphate aldolase, class II: EAE_02960; fructose-bisphosphate aldolase, class I: EAE_23670.
6) D-Fructose 1,6-bisphosphate => D-Fructose 6-phosphate. D-Fructose 1,6-bisphosphate + H2O <=> D-Fructose 6-phosphate + Orthophosphate (R00762, EC 3.1.3.11). Catalysed by fructose-1,6-bisphosphatase II: glpX (EAE_06460); fructose-1,6-bisphosphatase I: EAE_09580.
7) D-Fructose 6-phosphate + D-Glyceraldehyde 3-phosphate <=> D-Erythrose 4-phosphate + D-Xylulose 5-phosphate (R01067, EC 2.2.1.1). Catalysed by transketolase: EAE_00465, EAE_02975, EAE_13590, EAE_13595.
8) D-Erythrose 4-phosphate + Glycerone phosphate => Sedoheptulose 1,7-bisphosphate. Sedoheptulose 1,7-bisphosphate <=> Glycerone phosphate + D-Erythrose 4-phosphate (R01829, EC 4.1.2.13). Catalysed by fructose-bisphosphate aldolase, class II: EAE_02960; fructose-bisphosphate aldolase, class I: EAE_23670.
9) From the product of step 7: D-Erythrose 4-phosphate + D-Fructose 6-phosphate => Sedoheptulose 7-phosphate + D-Glyceraldehyde 3-phosphate. Sedoheptulose 7-phosphate + D-Glyceraldehyde 3-phosphate <=> D-Erythrose 4-phosphate + D-Fructose 6-phosphate (R08575, EC 2.2.1.2). Catalysed by transaldolase: EAE_00460, EAE_10710.
10) From the product of step 8: Sedoheptulose 1,7-bisphosphate => Sedoheptulose 7-phosphate. Reaction R01845. No gene is listed for this step.
11) Sedoheptulose 7-phosphate + D-Glyceraldehyde 3-phosphate <=> D-Ribose 5-phosphate + D-Xylulose 5-phosphate (R01641, EC 2.2.1.1). Catalysed by transketolase: EAE_00465, EAE_02975, EAE_13590, EAE_13595.
12) D-Ribose 5-phosphate <=> D-Ribulose 5-phosphate (R01056, EC 5.3.1.6). Catalysed by ribose 5-phosphate isomerase A: EAE_02935.
13) From the product of step 11: D-Xylulose 5-phosphate => D-Ribulose 5-phosphate. D-Ribulose 5-phosphate <=> D-Xylulose 5-phosphate (R01529, EC 5.1.3.1). Catalysed by ribulose-phosphate 3-epimerase: EAE_05145.
14) D-Ribulose 5-phosphate => D-Ribulose 1,5-bisphosphate. ATP + D-Ribulose 5-phosphate <=> ADP + D-Ribulose 1,5-bisphosphate (R01523, EC 2.7.1.19). Catalysed by phosphoribulokinase: EAE_05065.

Further reactions
  Oxaloacetate => Phosphoenolpyruvate. ATP + Oxaloacetate <=> ADP + Phosphoenolpyruvate + CO2 (R00341, EC 4.1.1.49). Catalysed by phosphoenolpyruvate carboxykinase (ATP): EAE_05235.
  (S)-Malate <=> Pyruvate + CO2. (S)-Malate + NADP+ <=> Pyruvate + CO2 + NADPH + H+ (R00216, EC 1.1.1.40). Catalysed by malate dehydrogenase (oxaloacetate-decarboxylating)(NADP+): EAE_00455.

Modules complete in this genome
  CAM (Crassulacean acid metabolism), dark (M00168)
